Pavir.2NG626900 targets (part 4 of 12)
Panicum virgatum, PlantRegMap

Genes with the motif in their promoter, continued:
Pavir.3KG171500, Pavir.3KG171600, Pavir.3KG172200, Pavir.3KG172300, Pavir.3KG172900, Pavir.3KG173100, Pavir.3KG175800, Pavir.3KG177100, Pavir.3KG178800, Pavir.3KG178900, Pavir.3KG179000, Pavir.3KG179200, Pavir.3KG179300, Pavir.3KG179500, Pavir.3KG179700, Pavir.3KG180600, Pavir.3KG181600, Pavir.3KG181900, Pavir.3KG182000, Pavir.3KG182100, Pavir.3KG182300, Pavir.3KG182600, Pavir.3KG183000, Pavir.3KG183100, Pavir.3KG184300,
Pavir.3KG185500, Pavir.3KG186500, Pavir.3KG187200, Pavir.3KG188800, Pavir.3KG189000, Pavir.3KG189300, Pavir.3KG189800, Pavir.3KG190300, Pavir.3KG190400, Pavir.3KG192300, Pavir.3KG192800, Pavir.3KG194900, Pavir.3KG195300, Pavir.3KG195400, Pavir.3KG197200, Pavir.3KG197800, Pavir.3KG197900, Pavir.3KG199000, Pavir.3KG199100, Pavir.3KG199300, Pavir.3KG199400, Pavir.3KG200000, Pavir.3KG200500, Pavir.3KG200700, Pavir.3KG200900,
Pavir.3KG202000, Pavir.3KG203400, Pavir.3KG204500, Pavir.3KG204600, Pavir.3KG206000, Pavir.3KG207100, Pavir.3KG208500, Pavir.3KG208800, Pavir.3KG209100, Pavir.3KG209800, Pavir.3KG210000, Pavir.3KG210700, Pavir.3KG210800, Pavir.3KG211400, Pavir.3KG212400, Pavir.3KG212700, Pavir.3KG213100, Pavir.3KG213800, Pavir.3KG213900, Pavir.3KG214200, Pavir.3KG214300, Pavir.3KG215200, Pavir.3KG216100, Pavir.3KG216200, Pavir.3KG216300,
Pavir.3KG217000, Pavir.3KG217500, Pavir.3KG217600, Pavir.3KG219000, Pavir.3KG219300, Pavir.3KG220000, Pavir.3KG220100, Pavir.3KG221000, Pavir.3KG222000, Pavir.3KG222200, Pavir.3KG223000, Pavir.3KG224500, Pavir.3KG225100, Pavir.3KG225500, Pavir.3KG225600, Pavir.3KG226800, Pavir.3KG227300, Pavir.3KG228000, Pavir.3KG228800, Pavir.3KG229400, Pavir.3KG229500, Pavir.3KG229600, Pavir.3KG229700, Pavir.3KG230200, Pavir.3KG230600,
Pavir.3KG230700, Pavir.3KG230900, Pavir.3KG231700, Pavir.3KG232200, Pavir.3KG233100, Pavir.3KG233200, Pavir.3KG233800, Pavir.3KG234100, Pavir.3KG235400, Pavir.3KG235900, Pavir.3KG237900, Pavir.3KG238200, Pavir.3KG239800, Pavir.3KG241600, Pavir.3KG241700, Pavir.3KG242300, Pavir.3KG244100, Pavir.3KG244200, Pavir.3KG244800, Pavir.3KG245500, Pavir.3KG247300, Pavir.3KG247600, Pavir.3KG247800, Pavir.3KG248100, Pavir.3KG249000,
Pavir.3KG249100, Pavir.3KG249400, Pavir.3KG249600, Pavir.3KG250400, Pavir.3KG250800, Pavir.3KG252400, Pavir.3KG252500, Pavir.3KG252800, Pavir.3KG253000, Pavir.3KG253200, Pavir.3KG253500, Pavir.3KG253600, Pavir.3KG253800, Pavir.3KG254300, Pavir.3KG255800, Pavir.3KG256400, Pavir.3KG256500, Pavir.3KG257200, Pavir.3KG257800, Pavir.3KG258000, Pavir.3KG258100, Pavir.3KG258300, Pavir.3KG258800, Pavir.3KG258900, Pavir.3KG260200,
Pavir.3KG261400, Pavir.3KG262100, Pavir.3KG262500, Pavir.3KG263100, Pavir.3KG263400, Pavir.3KG263500, Pavir.3KG264400, Pavir.3KG265400, Pavir.3KG265800, Pavir.3KG269300, Pavir.3KG270100, Pavir.3KG271100, Pavir.3KG274100, Pavir.3KG274700, Pavir.3KG274800, Pavir.3KG274900, Pavir.3KG275100, Pavir.3KG275500, Pavir.3KG275600, Pavir.3KG275800, Pavir.3KG275900, Pavir.3KG276400, Pavir.3KG276500, Pavir.3KG276600, Pavir.3KG276800,
Pavir.3KG278400, Pavir.3KG278700, Pavir.3KG278800, Pavir.3KG279000, Pavir.3KG279400, Pavir.3KG279500, Pavir.3KG279700, Pavir.3KG280000, Pavir.3KG280200, Pavir.3KG280800, Pavir.3KG281000, Pavir.3KG281100, Pavir.3KG281200, Pavir.3KG281800, Pavir.3KG283100, Pavir.3KG283500, Pavir.3KG283600, Pavir.3KG283700, Pavir.3KG284200, Pavir.3KG284900, Pavir.3KG285600, Pavir.3KG285700, Pavir.3KG287700, Pavir.3KG288600, Pavir.3KG289000,
Pavir.3KG289200, Pavir.3KG289300, Pavir.3KG289800, Pavir.3KG289900, Pavir.3KG290000, Pavir.3KG290700, Pavir.3KG290800, Pavir.3KG290900, Pavir.3KG291400, Pavir.3KG291500, Pavir.3KG291700, Pavir.3KG292600, Pavir.3KG293100, Pavir.3KG293200, Pavir.3KG293600, Pavir.3KG294300, Pavir.3KG294700, Pavir.3KG294800, Pavir.3KG295700, Pavir.3KG295900, Pavir.3KG296000, Pavir.3KG296700, Pavir.3KG297100, Pavir.3KG297400, Pavir.3KG298000,
Pavir.3KG298100, Pavir.3KG298200, Pavir.3KG299200, Pavir.3KG299400, Pavir.3KG300300, Pavir.3KG300900, Pavir.3KG301700, Pavir.3KG301800, Pavir.3KG302300, Pavir.3KG302400, Pavir.3KG303700, Pavir.3KG304200, Pavir.3KG307100, Pavir.3KG307800, Pavir.3KG307900, Pavir.3KG308400, Pavir.3KG308500, Pavir.3KG308600, Pavir.3KG308800, Pavir.3KG309700, Pavir.3KG310500, Pavir.3KG310800, Pavir.3KG311100, Pavir.3KG311500, Pavir.3KG311600,
Pavir.3KG311700, Pavir.3KG312200, Pavir.3KG312700, Pavir.3KG313900, Pavir.3KG316100, Pavir.3KG317400, Pavir.3KG318200, Pavir.3KG319300, Pavir.3KG319400, Pavir.3KG319500, Pavir.3KG319700, Pavir.3KG319800, Pavir.3KG320300, Pavir.3KG321100, Pavir.3KG321200, Pavir.3KG321500, Pavir.3KG322200, Pavir.3KG322800, Pavir.3KG322900, Pavir.3KG324000, Pavir.3KG324100, Pavir.3KG324500, Pavir.3KG325100, Pavir.3KG325300, Pavir.3KG326000,
Pavir.3KG326600, Pavir.3KG326700, Pavir.3KG327500, Pavir.3KG327800, Pavir.3KG328900, Pavir.3KG329300, Pavir.3KG329500, Pavir.3KG329600, Pavir.3KG329700, Pavir.3KG330000, Pavir.3KG330200, Pavir.3KG330400, Pavir.3KG330900, Pavir.3KG331300, Pavir.3KG333000, Pavir.3KG333200, Pavir.3KG333400, Pavir.3KG333500, Pavir.3KG333600, Pavir.3KG333700, Pavir.3KG335200, Pavir.3KG335300, Pavir.3KG335500, Pavir.3KG336100, Pavir.3KG336200,
Pavir.3KG336600, Pavir.3KG337500, Pavir.3KG338100, Pavir.3KG338200, Pavir.3KG338700, Pavir.3KG338900, Pavir.3KG339200, Pavir.3KG339600, Pavir.3KG339900, Pavir.3KG340100, Pavir.3KG340400, Pavir.3KG340500, Pavir.3KG342000, Pavir.3KG342100, Pavir.3KG342400, Pavir.3KG343300, Pavir.3KG344100, Pavir.3KG346100, Pavir.3KG346200, Pavir.3KG347200, Pavir.3KG347700, Pavir.3KG347900, Pavir.3KG349400, Pavir.3KG352900, Pavir.3KG353900,
Pavir.3KG354700, Pavir.3KG355200, Pavir.3KG355400, Pavir.3KG355500, Pavir.3KG356100, Pavir.3KG356200, Pavir.3KG356300, Pavir.3KG356600, Pavir.3KG356700, Pavir.3KG357000, Pavir.3KG357100, Pavir.3KG357400, Pavir.3KG357600, Pavir.3KG358400, Pavir.3KG358900, Pavir.3KG360700, Pavir.3KG361200, Pavir.3KG362000, Pavir.3KG363000, Pavir.3KG363300, Pavir.3KG363900, Pavir.3KG364000, Pavir.3KG365400, Pavir.3KG366000, Pavir.3KG366200,
Pavir.3KG366300, Pavir.3KG366400, Pavir.3KG366600, Pavir.3KG367300, Pavir.3KG367400, Pavir.3KG367800, Pavir.3KG367900, Pavir.3KG368100, Pavir.3KG368600, Pavir.3KG369600, Pavir.3KG369700, Pavir.3KG369800, Pavir.3KG370400, Pavir.3KG370600, Pavir.3KG370900, Pavir.3KG371100, Pavir.3KG371500, Pavir.3KG371600, Pavir.3KG373000, Pavir.3KG373500, Pavir.3KG374200, Pavir.3KG375100, Pavir.3KG375500, Pavir.3KG375600, Pavir.3KG375700,
Pavir.3KG376000, Pavir.3KG376100, Pavir.3KG376300, Pavir.3KG376400, Pavir.3KG377100, Pavir.3KG377300, Pavir.3KG377700, Pavir.3KG379100, Pavir.3KG380000, Pavir.3KG381500, Pavir.3KG382800, Pavir.3KG383400, Pavir.3KG383700, Pavir.3KG384300, Pavir.3KG384700, Pavir.3KG385300, Pavir.3KG385800, Pavir.3KG385900, Pavir.3KG386000, Pavir.3KG386400, Pavir.3KG388400, Pavir.3KG388800, Pavir.3KG389800, Pavir.3KG389900, Pavir.3KG390300,
Pavir.3KG392100, Pavir.3KG392400, Pavir.3KG393700, Pavir.3KG394000, Pavir.3KG394200, Pavir.3KG394600, Pavir.3KG396100, Pavir.3KG397000, Pavir.3KG397400, Pavir.3KG397600, Pavir.3KG397900, Pavir.3KG399700, Pavir.3KG400800, Pavir.3KG400900, Pavir.3KG401700, Pavir.3KG401800, Pavir.3KG402500, Pavir.3KG403100, Pavir.3KG403300, Pavir.3KG403400, Pavir.3KG403800, Pavir.3KG404000, Pavir.3KG404600, Pavir.3KG404700, Pavir.3KG405200,
Pavir.3KG407000, Pavir.3KG408100, Pavir.3KG408300, Pavir.3KG408600, Pavir.3KG409200, Pavir.3KG409900, Pavir.3KG410200, Pavir.3KG411100, Pavir.3KG411300, Pavir.3KG412400, Pavir.3KG412500, Pavir.3KG412900, Pavir.3KG413500, Pavir.3KG414100, Pavir.3KG416000, Pavir.3KG416800, Pavir.3KG417300, Pavir.3KG417900, Pavir.3KG418700, Pavir.3KG419000, Pavir.3KG419300, Pavir.3KG422100, Pavir.3KG423200, Pavir.3KG423500, Pavir.3KG423600,
Pavir.3KG424500, Pavir.3KG424600, Pavir.3KG424900, Pavir.3KG425000, Pavir.3KG426600, Pavir.3KG428000, Pavir.3KG429000, Pavir.3KG430400, Pavir.3KG430500, Pavir.3KG430800, Pavir.3KG430900, Pavir.3KG431100, Pavir.3KG432300, Pavir.3KG432700, Pavir.3KG433500, Pavir.3KG433700, Pavir.3KG434600, Pavir.3KG436200, Pavir.3KG436400, Pavir.3KG436700, Pavir.3KG436800, Pavir.3KG437400, Pavir.3KG438700, Pavir.3KG438900, Pavir.3KG439300,
Pavir.3KG440100, Pavir.3KG440200, Pavir.3KG440400, Pavir.3KG441100, Pavir.3KG442100, Pavir.3KG443300, Pavir.3KG443400, Pavir.3KG443700, Pavir.3KG443800, Pavir.3KG444000, Pavir.3KG445000, Pavir.3KG445800, Pavir.3KG446400, Pavir.3KG446800, Pavir.3KG447600, Pavir.3KG447700, Pavir.3KG447900, Pavir.3KG448300, Pavir.3KG448400, Pavir.3KG448700, Pavir.3KG449000, Pavir.3KG449100, Pavir.3KG450100, Pavir.3KG450700, Pavir.3KG450800,
Pavir.3KG450900, Pavir.3KG451100, Pavir.3KG451700, Pavir.3KG452100, Pavir.3KG452300, Pavir.3KG452400, Pavir.3KG452500, Pavir.3KG453000, Pavir.3KG453100, Pavir.3KG453800, Pavir.3KG453900, Pavir.3KG454100, Pavir.3KG454200, Pavir.3KG454600, Pavir.3KG454700, Pavir.3KG454800, Pavir.3KG454900, Pavir.3KG456000, Pavir.3KG456400, Pavir.3KG457300, Pavir.3KG457400, Pavir.3KG457800, Pavir.3KG457900, Pavir.3KG458100, Pavir.3KG458200,
Pavir.3KG458500, Pavir.3KG458600, Pavir.3KG458800, Pavir.3KG459300, Pavir.3KG459400, Pavir.3KG459500, Pavir.3KG460000, Pavir.3KG460300, Pavir.3KG460500, Pavir.3KG460600, Pavir.3KG461000, Pavir.3KG461300, Pavir.3KG461800, Pavir.3KG462400, Pavir.3KG462800, Pavir.3KG463500, Pavir.3KG463900, Pavir.3KG464500, Pavir.3KG464800, Pavir.3KG464900, Pavir.3KG466000, Pavir.3KG466500, Pavir.3KG466800, Pavir.3KG467100, Pavir.3KG467300,
Pavir.3KG467400, Pavir.3KG467800, Pavir.3KG468900, Pavir.3KG469000, Pavir.3KG471100, Pavir.3KG471600, Pavir.3KG472100, Pavir.3KG473400, Pavir.3KG473900, Pavir.3KG474800, Pavir.3KG475700, Pavir.3KG476200, Pavir.3KG476500, Pavir.3KG476600, Pavir.3KG477100, Pavir.3KG477200, Pavir.3KG477500, Pavir.3KG478100, Pavir.3KG478300, Pavir.3KG478400, Pavir.3KG479300, Pavir.3KG479600, Pavir.3KG479800, Pavir.3KG479900, Pavir.3KG480400,
Pavir.3KG480700, Pavir.3KG481000, Pavir.3KG481900, Pavir.3KG483000, Pavir.3KG483100, Pavir.3KG484100, Pavir.3KG484300, Pavir.3KG485200, Pavir.3KG485300, Pavir.3KG486200, Pavir.3KG486500, Pavir.3KG486600, Pavir.3KG486800, Pavir.3KG487300, Pavir.3KG487700, Pavir.3KG488000, Pavir.3KG488100, Pavir.3KG489200, Pavir.3KG489900, Pavir.3KG490500, Pavir.3KG490700, Pavir.3KG491700, Pavir.3KG491800, Pavir.3KG493200, Pavir.3KG493500,
Pavir.3KG493600, Pavir.3KG494200, Pavir.3KG494700, Pavir.3KG495400, Pavir.3KG496100, Pavir.3KG496500, Pavir.3KG497100, Pavir.3KG498200, Pavir.3KG498800, Pavir.3KG499000, Pavir.3KG499500, Pavir.3KG499800, Pavir.3KG500600, Pavir.3KG503200, Pavir.3KG503300, Pavir.3KG503400, Pavir.3KG504400, Pavir.3KG504700, Pavir.3KG505900, Pavir.3KG506400, Pavir.3KG506900, Pavir.3KG507000, Pavir.3KG507100, Pavir.3KG507400, Pavir.3KG507700,
Pavir.3KG507800, Pavir.3KG508500, Pavir.3KG508800, Pavir.3KG510200, Pavir.3KG512200, Pavir.3KG512400, Pavir.3KG512500, Pavir.3KG512700, Pavir.3KG513200, Pavir.3KG513400, Pavir.3KG513700, Pavir.3KG513800, Pavir.3KG514200, Pavir.3KG514800, Pavir.3KG515000, Pavir.3KG515200, Pavir.3KG515700, Pavir.3KG516100, Pavir.3KG516900, Pavir.3KG517600, Pavir.3KG518400, Pavir.3KG520100, Pavir.3KG520400, Pavir.3KG520700, Pavir.3KG520900,
Pavir.3KG522100, Pavir.3KG522200, Pavir.3KG524000, Pavir.3KG524100, Pavir.3KG524200, Pavir.3KG524500, Pavir.3KG524800, Pavir.3KG525200, Pavir.3KG525500, Pavir.3KG525900, Pavir.3KG526000, Pavir.3KG526600, Pavir.3KG526900, Pavir.3KG527100, Pavir.3KG527200, Pavir.3KG527600, Pavir.3KG528300, Pavir.3KG528700, Pavir.3KG529000, Pavir.3KG529300, Pavir.3KG529500, Pavir.3KG529600, Pavir.3KG529700, Pavir.3KG529800, Pavir.3KG529900,
Pavir.3KG530100, Pavir.3KG530200, Pavir.3KG530300, Pavir.3KG530900, Pavir.3KG531000, Pavir.3KG531100, Pavir.3KG531300, Pavir.3KG531500, Pavir.3KG531600, Pavir.3KG532400, Pavir.3KG532900, Pavir.3KG533200, Pavir.3KG533500, Pavir.3KG533700, Pavir.3KG533900, Pavir.3KG534500, Pavir.3KG535000, Pavir.3KG535400, Pavir.3KG535500, Pavir.3KG536600, Pavir.3KG537000, Pavir.3KG537400, Pavir.3KG537500, Pavir.3KG537700, Pavir.3KG537800,
Pavir.3KG538000, Pavir.3KG538200, Pavir.3KG538500, Pavir.3KG538700, Pavir.3KG539900, Pavir.3KG540300, Pavir.3KG540700, Pavir.3KG540800, Pavir.3KG541400, Pavir.3KG541900, Pavir.3KG542300, Pavir.3KG542500, Pavir.3KG542800, Pavir.3KG542900, Pavir.3KG543000, Pavir.3KG543400, Pavir.3KG543600, Pavir.3KG543800, Pavir.3KG543900, Pavir.3KG544000, Pavir.3KG544100, Pavir.3KG544600, Pavir.3KG545000, Pavir.3KG545100, Pavir.3KG546600,
Pavir.3KG546700, Pavir.3KG547400, Pavir.3KG547600, Pavir.3KG548100, Pavir.3KG548400, Pavir.3KG548600, Pavir.3KG548900, Pavir.3KG549100, Pavir.3KG549200, Pavir.3KG549600, Pavir.3KG549800, Pavir.3KG550300, Pavir.3KG550800, Pavir.3KG551600, Pavir.3KG551900, Pavir.3KG552000, Pavir.3KG552100, Pavir.3KG552500, Pavir.3KG554200, Pavir.3KG554500, Pavir.3KG554900, Pavir.3KG555000, Pavir.3KG555700, Pavir.3KG556000, Pavir.3KG557100,
Pavir.3KG557400, Pavir.3KG558700, Pavir.3KG558900, Pavir.3KG559000, Pavir.3KG559400, Pavir.3KG559500, Pavir.3KG559600, Pavir.3KG559700, Pavir.3KG560300, Pavir.3KG560400, Pavir.3KG560600, Pavir.3KG560800, Pavir.3KG561000, Pavir.3KG562200, Pavir.3KG562400, Pavir.3KG562700, Pavir.3KG563100, Pavir.3KG563300, Pavir.3KG563800, Pavir.3KG564000, Pavir.3KG564200, Pavir.3KG565000, Pavir.3KG565300, Pavir.3KG565800, Pavir.3KG566000,
Pavir.3KG566400, Pavir.3KG566500, Pavir.3KG566800, Pavir.3KG567100, Pavir.3KG567700, Pavir.3KG567900, Pavir.3KG568000, Pavir.3KG571600, Pavir.3KG573200, Pavir.3KG573300, Pavir.3KG573900, Pavir.3KG574200, Pavir.3KG574300, Pavir.3KG574400, Pavir.3KG574700, Pavir.3KG575200, Pavir.3KG576500, Pavir.3KG576700, Pavir.3KG577000, Pavir.3NG002000, Pavir.3NG002600, Pavir.3NG003100, Pavir.3NG003500, Pavir.3NG004200, Pavir.3NG005200,
Pavir.3NG005300, Pavir.3NG005800, Pavir.3NG006500, Pavir.3NG006800, Pavir.3NG007700, Pavir.3NG009500, Pavir.3NG009800, Pavir.3NG010400, Pavir.3NG011000, Pavir.3NG012100, Pavir.3NG013400, Pavir.3NG013700, Pavir.3NG014500, Pavir.3NG015100, Pavir.3NG015400, Pavir.3NG015800, Pavir.3NG015900, Pavir.3NG016000, Pavir.3NG016700, Pavir.3NG017500, Pavir.3NG018300, Pavir.3NG019200, Pavir.3NG019300, Pavir.3NG020300, Pavir.3NG020500,
Pavir.3NG021000, Pavir.3NG021100, Pavir.3NG021700, Pavir.3NG021900, Pavir.3NG022100, Pavir.3NG022400, Pavir.3NG022700, Pavir.3NG022900, Pavir.3NG023200, Pavir.3NG023300, Pavir.3NG023900, Pavir.3NG025000, Pavir.3NG025900, Pavir.3NG026400, Pavir.3NG026800, Pavir.3NG027100, Pavir.3NG027400, Pavir.3NG028800, Pavir.3NG029000, Pavir.3NG029200, Pavir.3NG030000, Pavir.3NG030700, Pavir.3NG031000, Pavir.3NG031400, Pavir.3NG031500,
Pavir.3NG031700, Pavir.3NG032200, Pavir.3NG035100, Pavir.3NG035300, Pavir.3NG036000, Pavir.3NG036200, Pavir.3NG036400, Pavir.3NG036600, Pavir.3NG036800, Pavir.3NG037000, Pavir.3NG037100, Pavir.3NG037700, Pavir.3NG038100, Pavir.3NG038600, Pavir.3NG039200, Pavir.3NG039300, Pavir.3NG039900, Pavir.3NG040000, Pavir.3NG041100, Pavir.3NG041800, Pavir.3NG042500, Pavir.3NG042900, Pavir.3NG043000, Pavir.3NG043200, Pavir.3NG044100,
Pavir.3NG044500, Pavir.3NG045100, Pavir.3NG045200, Pavir.3NG045500, Pavir.3NG045800, Pavir.3NG045900, Pavir.3NG046100, Pavir.3NG046200, Pavir.3NG046700, Pavir.3NG047100, Pavir.3NG047200, Pavir.3NG048300, Pavir.3NG049900, Pavir.3NG050200, Pavir.3NG050900, Pavir.3NG051000, Pavir.3NG051500, Pavir.3NG051600, Pavir.3NG051700, Pavir.3NG052000, Pavir.3NG052300, Pavir.3NG052600, Pavir.3NG052700, Pavir.3NG052800, Pavir.3NG053400,
Pavir.3NG054300, Pavir.3NG054400, Pavir.3NG054500, Pavir.3NG054800, Pavir.3NG055000, Pavir.3NG055600, Pavir.3NG055700, Pavir.3NG056000, Pavir.3NG059000, Pavir.3NG059100, Pavir.3NG059200, Pavir.3NG059300, Pavir.3NG059400, Pavir.3NG059600, Pavir.3NG060000, Pavir.3NG060300, Pavir.3NG061400, Pavir.3NG064200, Pavir.3NG064800, Pavir.3NG067200, Pavir.3NG068000, Pavir.3NG068400, Pavir.3NG070100, Pavir.3NG070600, Pavir.3NG070900,
Pavir.3NG071400, Pavir.3NG071500, Pavir.3NG072700, Pavir.3NG073300, Pavir.3NG073400, Pavir.3NG074000, Pavir.3NG074300, Pavir.3NG074700, Pavir.3NG076000, Pavir.3NG076100, Pavir.3NG076400, Pavir.3NG076500, Pavir.3NG077200, Pavir.3NG078000, Pavir.3NG079200, Pavir.3NG079500, Pavir.3NG080300, Pavir.3NG080900, Pavir.3NG081100, Pavir.3NG081500, Pavir.3NG082100, Pavir.3NG082200, Pavir.3NG082700, Pavir.3NG083000, Pavir.3NG084500,
Pavir.3NG084600, Pavir.3NG085300, Pavir.3NG086500, Pavir.3NG087400, Pavir.3NG087500, Pavir.3NG087600, Pavir.3NG088900, Pavir.3NG089500, Pavir.3NG090000, Pavir.3NG092500, Pavir.3NG093000, Pavir.3NG093700, Pavir.3NG093800, Pavir.3NG093900, Pavir.3NG094900, Pavir.3NG097700, Pavir.3NG098100, Pavir.3NG098300, Pavir.3NG098400, Pavir.3NG098500, Pavir.3NG099200, Pavir.3NG099700, Pavir.3NG100400, Pavir.3NG100500, Pavir.3NG101200,
Pavir.3NG101300, Pavir.3NG101800, Pavir.3NG102700, Pavir.3NG102800, Pavir.3NG102900, Pavir.3NG103500, Pavir.3NG104200, Pavir.3NG105000, Pavir.3NG105400, Pavir.3NG105500, Pavir.3NG106100, Pavir.3NG107600, Pavir.3NG108100, Pavir.3NG108200, Pavir.3NG108400, Pavir.3NG108700, Pavir.3NG109800, Pavir.3NG110000, Pavir.3NG110400, Pavir.3NG111400, Pavir.3NG111600, Pavir.3NG112100, Pavir.3NG112300, Pavir.3NG112400, Pavir.3NG112600,
Pavir.3NG112900, Pavir.3NG113200, Pavir.3NG114400, Pavir.3NG114500, Pavir.3NG115500, Pavir.3NG115700, Pavir.3NG116300, Pavir.3NG116800, Pavir.3NG116900, Pavir.3NG117000, Pavir.3NG117600, Pavir.3NG118000, Pavir.3NG118500, Pavir.3NG118800, Pavir.3NG119200, Pavir.3NG119900, Pavir.3NG120200, Pavir.3NG121200, Pavir.3NG121300, Pavir.3NG122200, Pavir.3NG123500, Pavir.3NG123700, Pavir.3NG123800, Pavir.3NG124000, Pavir.3NG124300,
Pavir.3NG124500, Pavir.3NG125100, Pavir.3NG125300, Pavir.3NG125600, Pavir.3NG126400, Pavir.3NG126800, Pavir.3NG126900, Pavir.3NG127100, Pavir.3NG127200, Pavir.3NG127300, Pavir.3NG128800, Pavir.3NG129200, Pavir.3NG129700, Pavir.3NG130200, Pavir.3NG130300, Pavir.3NG131100, Pavir.3NG131600, Pavir.3NG131800, Pavir.3NG133300, Pavir.3NG133500, Pavir.3NG133600, Pavir.3NG134500, Pavir.3NG135000, Pavir.3NG135200, Pavir.3NG135300,
Pavir.3NG135900, Pavir.3NG136700, Pavir.3NG136800, Pavir.3NG137500, Pavir.3NG138200, Pavir.3NG138900, Pavir.3NG139200, Pavir.3NG140400, Pavir.3NG141100, Pavir.3NG141500, Pavir.3NG141600, Pavir.3NG142000, Pavir.3NG142700, Pavir.3NG144100, Pavir.3NG145000, Pavir.3NG145300, Pavir.3NG145600, Pavir.3NG146100, Pavir.3NG147000, Pavir.3NG147600, Pavir.3NG147700, Pavir.3NG148600, Pavir.3NG150300, Pavir.3NG151700, Pavir.3NG152600,
Pavir.3NG152700, Pavir.3NG153300, Pavir.3NG154000, Pavir.3NG155300, Pavir.3NG155800, Pavir.3NG157800, Pavir.3NG158400, Pavir.3NG158700, Pavir.3NG159600, Pavir.3NG160900, Pavir.3NG162300, Pavir.3NG162700, Pavir.3NG163400, Pavir.3NG164400, Pavir.3NG165500, Pavir.3NG167400, Pavir.3NG168600, Pavir.3NG169000, Pavir.3NG169200, Pavir.3NG169300, Pavir.3NG169700, Pavir.3NG171700, Pavir.3NG173000, Pavir.3NG173200, Pavir.3NG174100,
Pavir.3NG174900, Pavir.3NG175500, Pavir.3NG175700, Pavir.3NG176100, Pavir.3NG176800, Pavir.3NG178900, Pavir.3NG179000, Pavir.3NG179300, Pavir.3NG180700, Pavir.3NG181300, Pavir.3NG182200, Pavir.3NG182500, Pavir.3NG183000, Pavir.3NG183800, Pavir.3NG185400, Pavir.3NG185500, Pavir.3NG186300, Pavir.3NG187000, Pavir.3NG187400, Pavir.3NG187800, Pavir.3NG187900, Pavir.3NG188600, Pavir.3NG188900, Pavir.3NG190000, Pavir.3NG190100,
Pavir.3NG190300, Pavir.3NG190500, Pavir.3NG190700, Pavir.3NG191100, Pavir.3NG191200, Pavir.3NG191900, Pavir.3NG193300, Pavir.3NG194700, Pavir.3NG195000, Pavir.3NG195500, Pavir.3NG196000, Pavir.3NG197200, Pavir.3NG197900, Pavir.3NG198000, Pavir.3NG198700, Pavir.3NG199500, Pavir.3NG200900, Pavir.3NG201200, Pavir.3NG202700, Pavir.3NG202800, Pavir.3NG203500, Pavir.3NG203600, Pavir.3NG204700, Pavir.3NG206000, Pavir.3NG206500,
Pavir.3NG206600, Pavir.3NG207200, Pavir.3NG207500, Pavir.3NG208300, Pavir.3NG208400, Pavir.3NG208900, Pavir.3NG209100, Pavir.3NG210000, Pavir.3NG211500, Pavir.3NG211700, Pavir.3NG212200, Pavir.3NG212300, Pavir.3NG212400, Pavir.3NG213100, Pavir.3NG213700, Pavir.3NG214300, Pavir.3NG215400, Pavir.3NG215600, Pavir.3NG215900, Pavir.3NG216100, Pavir.3NG217200, Pavir.3NG217300, Pavir.3NG217600, Pavir.3NG218100, Pavir.3NG219400,
Pavir.3NG219500, Pavir.3NG219600, Pavir.3NG219800, Pavir.3NG220900, Pavir.3NG221000, Pavir.3NG222200, Pavir.3NG222800, Pavir.3NG222900, Pavir.3NG223900, Pavir.3NG224600, Pavir.3NG224700, Pavir.3NG224800, Pavir.3NG225000, Pavir.3NG225500, Pavir.3NG225900, Pavir.3NG226000, Pavir.3NG226500, Pavir.3NG226600, Pavir.3NG226800, Pavir.3NG227900, Pavir.3NG228200, Pavir.3NG228300, Pavir.3NG228700, Pavir.3NG229600, Pavir.3NG231200,
Pavir.3NG231400, Pavir.3NG232100, Pavir.3NG232200, Pavir.3NG233100, Pavir.3NG233300, Pavir.3NG233500, Pavir.3NG234100, Pavir.3NG234700, Pavir.3NG235200, Pavir.3NG235300, Pavir.3NG235400, Pavir.3NG235800, Pavir.3NG235900, Pavir.3NG237200, Pavir.3NG238200, Pavir.3NG238900, Pavir.3NG239200, Pavir.3NG239400, Pavir.3NG239600, Pavir.3NG239700, Pavir.3NG239800, Pavir.3NG240300, Pavir.3NG240400, Pavir.3NG240700, Pavir.3NG241200,
Pavir.3NG241500, Pavir.3NG241800, Pavir.3NG242000, Pavir.3NG242300, Pavir.3NG242500, Pavir.3NG242600, Pavir.3NG243400, Pavir.3NG244100, Pavir.3NG244400, Pavir.3NG246000, Pavir.3NG246300, Pavir.3NG247200, Pavir.3NG247800, Pavir.3NG248100, Pavir.3NG248400, Pavir.3NG248600, Pavir.3NG249500, Pavir.3NG250700, Pavir.3NG251100, Pavir.3NG251900, Pavir.3NG252500, Pavir.3NG253500, Pavir.3NG253700, Pavir.3NG253800, Pavir.3NG255100,
Pavir.3NG255500, Pavir.3NG255700, Pavir.3NG256900, Pavir.3NG257300, Pavir.3NG257900, Pavir.3NG258300, Pavir.3NG258700, Pavir.3NG258900, Pavir.3NG259000, Pavir.3NG259300, Pavir.3NG259700, Pavir.3NG260400, Pavir.3NG260900, Pavir.3NG262000, Pavir.3NG263000, Pavir.3NG263300, Pavir.3NG263500, Pavir.3NG263700, Pavir.3NG263800, Pavir.3NG263900, Pavir.3NG264000, Pavir.3NG264600, Pavir.3NG265000, Pavir.3NG266000, Pavir.3NG266600,
Pavir.3NG267500, Pavir.3NG268200, Pavir.3NG269100, Pavir.3NG269600, Pavir.3NG270100, Pavir.3NG270200, Pavir.3NG270500, Pavir.3NG270800, Pavir.3NG271100, Pavir.3NG271200, Pavir.3NG272500, Pavir.3NG272700, Pavir.3NG272800, Pavir.3NG273200, Pavir.3NG273900, Pavir.3NG275100, Pavir.3NG276100, Pavir.3NG276400, Pavir.3NG276500, Pavir.3NG276700, Pavir.3NG277000, Pavir.3NG278000, Pavir.3NG278800, Pavir.3NG278900, Pavir.3NG279600,
Pavir.3NG279800, Pavir.3NG280700, Pavir.3NG280900, Pavir.3NG281100, Pavir.3NG282700, Pavir.3NG282800, Pavir.3NG283100, Pavir.3NG283400, Pavir.3NG283500, Pavir.3NG284100, Pavir.3NG284500, Pavir.3NG285500, Pavir.3NG285600, Pavir.3NG286200, Pavir.3NG286500, Pavir.3NG286600, Pavir.3NG286700, Pavir.3NG287600, Pavir.3NG287700, Pavir.3NG288300, Pavir.3NG288600, Pavir.3NG288700, Pavir.3NG289100, Pavir.3NG289200, Pavir.3NG289400,
Pavir.3NG290200, Pavir.3NG290600, Pavir.3NG290700, Pavir.3NG291200, Pavir.3NG291700, Pavir.3NG293200, Pavir.3NG293600, Pavir.3NG293900, Pavir.3NG294000, Pavir.3NG294400, Pavir.3NG295700, Pavir.3NG295900, Pavir.3NG296000, Pavir.3NG297200, Pavir.3NG299400, Pavir.3NG299500, Pavir.3NG300300, Pavir.3NG300600, Pavir.3NG301100, Pavir.3NG301600, Pavir.3NG301800, Pavir.3NG302200, Pavir.3NG302800, Pavir.3NG303200, Pavir.3NG304100,
Pavir.3NG304600, Pavir.3NG304700, Pavir.3NG305100, Pavir.3NG305300, Pavir.3NG305700, Pavir.3NG305800, Pavir.3NG305900, Pavir.3NG306000, Pavir.3NG306200, Pavir.3NG306600, Pavir.3NG307600, Pavir.3NG308600, Pavir.3NG309400, Pavir.3NG309900, Pavir.3NG310000, Pavir.3NG310200, Pavir.3NG310400, Pavir.3NG310500, Pavir.3NG311200, Pavir.3NG311400, Pavir.3NG312400, Pavir.3NG312800, Pavir.3NG313300, Pavir.3NG313600, Pavir.3NG314300,
Pavir.3NG314400, Pavir.3NG314500, Pavir.3NG316000, Pavir.3NG316400, Pavir.3NG316700, Pavir.3NG317000, Pavir.3NG318200, Pavir.3NG318800, Pavir.3NG319100, Pavir.3NG319200, Pavir.3NG319300, Pavir.3NG321100, Pavir.3NG321200, Pavir.3NG321700, Pavir.3NG324800, Pavir.3NG325200, Pavir.3NG325400, Pavir.3NG325800, Pavir.3NG326000, Pavir.3NG326700, Pavir.3NG328700, Pavir.3NG328800, Pavir.4KG001100, Pavir.4KG001900, Pavir.4KG002200,
Pavir.4KG002300, Pavir.4KG002800, Pavir.4KG002900, Pavir.4KG003000, Pavir.4KG004200, Pavir.4KG005500, Pavir.4KG006600, Pavir.4KG007300, Pavir.4KG007600, Pavir.4KG008100, Pavir.4KG009100, Pavir.4KG010100, Pavir.4KG010400, Pavir.4KG011100, Pavir.4KG011200, Pavir.4KG011300, Pavir.4KG011900, Pavir.4KG012400, Pavir.4KG013000, Pavir.4KG013100, Pavir.4KG013600, Pavir.4KG014500, Pavir.4KG014600, Pavir.4KG016000, Pavir.4KG016100,
Pavir.4KG017000, Pavir.4KG017100, Pavir.4KG017400, Pavir.4KG019000, Pavir.4KG019400, Pavir.4KG019500, Pavir.4KG020100, Pavir.4KG020200, Pavir.4KG020300, Pavir.4KG020700, Pavir.4KG020800, Pavir.4KG020900, Pavir.4KG021000, Pavir.4KG021700, Pavir.4KG021800, Pavir.4KG022400, Pavir.4KG022500, Pavir.4KG022600, Pavir.4KG023100, Pavir.4KG023600, Pavir.4KG024100, Pavir.4KG025000, Pavir.4KG025100, Pavir.4KG025500, Pavir.4KG025800,
Pavir.4KG025900, Pavir.4KG026100, Pavir.4KG026800, Pavir.4KG027700, Pavir.4KG027800, Pavir.4KG028100, Pavir.4KG029000, Pavir.4KG029500, Pavir.4KG029600, Pavir.4KG029900, Pavir.4KG030200, Pavir.4KG030500, Pavir.4KG031700, Pavir.4KG031800, Pavir.4KG032600, Pavir.4KG033700, Pavir.4KG033800, Pavir.4KG034100, Pavir.4KG034200, Pavir.4KG034900, Pavir.4KG035300, Pavir.4KG035400, Pavir.4KG036000, Pavir.4KG036900, Pavir.4KG037000,
Pavir.4KG037800, Pavir.4KG038700, Pavir.4KG040600, Pavir.4KG040700, Pavir.4KG040900, Pavir.4KG041300, Pavir.4KG041700, Pavir.4KG041900, Pavir.4KG042500, Pavir.4KG043100, Pavir.4KG044000, Pavir.4KG044200, Pavir.4KG044400, Pavir.4KG044800, Pavir.4KG045200, Pavir.4KG045400, Pavir.4KG046000, Pavir.4KG046200, Pavir.4KG046300, Pavir.4KG047000, Pavir.4KG047600, Pavir.4KG048800, Pavir.4KG048900, Pavir.4KG050200, Pavir.4KG050400,
Pavir.4KG050900, Pavir.4KG051300, Pavir.4KG051500, Pavir.4KG051600, Pavir.4KG051700, Pavir.4KG051800, Pavir.4KG052000, Pavir.4KG052300, Pavir.4KG052400, Pavir.4KG052600, Pavir.4KG053000, Pavir.4KG053200, Pavir.4KG053400, Pavir.4KG053900, Pavir.4KG054200, Pavir.4KG054500, Pavir.4KG055600, Pavir.4KG056000, Pavir.4KG056800, Pavir.4KG057000, Pavir.4KG057700, Pavir.4KG058200, Pavir.4KG059900, Pavir.4KG061100, Pavir.4KG061400,
Pavir.4KG062400, Pavir.4KG062600, Pavir.4KG063100, Pavir.4KG063700, Pavir.4KG063800, Pavir.4KG064000, Pavir.4KG064700, Pavir.4KG064800, Pavir.4KG064900, Pavir.4KG066400, Pavir.4KG067200, Pavir.4KG067600, Pavir.4KG067800, Pavir.4KG068100, Pavir.4KG068200, Pavir.4KG068500, Pavir.4KG068700, Pavir.4KG068900, Pavir.4KG070200, Pavir.4KG070300, Pavir.4KG070600, Pavir.4KG070900, Pavir.4KG071100, Pavir.4KG071200, Pavir.4KG071300,
Pavir.4KG071700, Pavir.4KG071800, Pavir.4KG071900, Pavir.4KG072000, Pavir.4KG072100, Pavir.4KG074200, Pavir.4KG075000, Pavir.4KG076900, Pavir.4KG077100, Pavir.4KG077500, Pavir.4KG077600, Pavir.4KG077700, Pavir.4KG077900, Pavir.4KG078000, Pavir.4KG078300, Pavir.4KG078600, Pavir.4KG079200, Pavir.4KG079300, Pavir.4KG079700, Pavir.4KG080100, Pavir.4KG080200, Pavir.4KG080300, Pavir.4KG081400, Pavir.4KG082200, Pavir.4KG083300
